4-aminobutanoate degradation in Aspergillus tanneri

Class: Amino-acid degradation. Proteins placed by automatic annotation (unreviewed entries).

Member: succinate-semialdehyde dehydrogenase (NAD(+)) (EC 1.2.1.24); succinate-semialdehyde dehydrogenase [NAD(P)(+)] (EC 1.2.1.16); succinate-semialdehyde dehydrogenase (NADP(+)) (EC 1.2.1.79). Genes: EYZ11_006955 (A0A4S3JEH6)
  succinate semialdehyde + NAD(+) + H2O = succinate + NADH + 2 H(+) [RHEA:13217]
  succinate semialdehyde + NADP(+) + H2O = succinate + NADPH + 2 H(+) [RHEA:13213]
